Arginine and proline metabolism in Tsukamurella asaccharolytica
Subsystem of 2592067.3 (emmamglass/ProbioticsAndWomensHealth), a genome-scale metabolic model of Tsukamurella asaccharolytica. It holds 39 reactions and 49 genes.
The model file names no subsystems; reactions are grouped by the subsystem or pathway that their identifiers have in BiGG, VMH, KEGG or MetaCyc, so a group may be only a fragment of its pathway.
Identifiers like tsm:ASU32_08050 are KEGG genes, often of other species, which seem to stand in for this genome's matching genes.

- Agmatine + H2O -> Urea + Putrescine in the cytosol. Agmatinase (EC 3.5.3.11), encoded by tsm:ASU32_08050.
- ATP + Urea + H2CO3 <-> ADP + Phosphate + H+ + Allophanate in the cytosol. Urea:carbon-dioxide ligase (ADP-forming) (EC 6.3.4.6), encoded by tsm:ASU32_08590.
- Allophanate + H2O + 3 H+ -> 2 CO2 + 2 NH3 in the cytosol. Urea-1-carboxylate amidohydrolase (EC 3.5.1.54), encoded by ndp:E2C04_14660 or tsm:ASU32_08595 or acb:A1S_1269.
- Acetyl-CoA + Putrescine -> N-Acetylputrescine + CoA + H+ in the cytosol. Acetyl-Coa:Putrescine N-Acetyltransferase (EC 2.3.1.57), encoded by tsm:ASU32_08265 or kol:Kole_0850.
- H2O + O2 + N-Acetylputrescine -> N4-Acetylaminobutanal + NH3 + H2O2 in the cytosol. N-Acetylputrescine:oxygen (EC 1.4.3.4), encoded by plz:S4054249_24975.
- H2O + NAD + N4-Acetylaminobutanal <-> 4-Acetamidobutanoate + NADH + 2 H+ in the cytosol. N4-Acetylaminobutanal:NAD+ oxidoreductase (EC 1.2.1.3), encoded by sld:T261_0279.
- Pyruvate + Putrescine <-> 4-Aminobutanal + L-Alanine in the cytosol. putrescine:pyruvate aminotransferase (EC 2.6.1.-, 2.6.1.113, 2.6.1.29), encoded by tsm:ASU32_09785.
- H2O + NADP + 4-Aminobutanal <-> NADPH + 2 H+ + GABA in the cytosol. 4-Aminobutyraldehyde:NAD+ oxidoreductase (EC 1.2.1.3), encoded by sld:T261_0279.
- H2O + NAD + 4-Aminobutanal <-> NADH + 2 H+ + GABA in the cytosol. 1-pyrroline dehydrogenase (EC 1.2.1.-, 1.2.1.19, 1.2.1.3), encoded by sld:T261_0279.
- 4-Guanidinobutanamide + H2O -> 4-Guanidinobutanoate + NH3 in the cytosol. 4-Guanidinobutanamide amidohydrolase (EC 3.5.1.4), encoded by tsm:ASU32_15885 or lagg:B0E33_10030 or tsm:ASU32_03705 or tsm:ASU32_02920 or mvq:MYVA_0395 or vei:Veis_0353.
- N-Acetylornithine + 2-Oxoglutarate <-> 2-Acetamido-5-oxopentanoate + L-Glutamate in the cytosol. 2-N-acetyl-L-ornithine:2-oxoglutarate 5-aminotransferase (EC 2.6.1.11), encoded by tsm:ASU32_12985.
- Acetyl-CoA + L-Glutamate -> CoA + H+ + N-Acetyl-L-glutamate in the cytosol. Amino-Acid N-Acetyltransferase (EC 2.3.1.1), encoded by ack:C380_10585 or sgv:B1H19_26550 or svu:B1H20_24035 or pnp:IJ22_21310 or tsm:ASU32_12995 or strr:EKD16_07495 or tpr:Tpau_3732 or tsm:ASU32_05900 or kra:Krad_1137.
- N-Acetyl-L-glutamate + ATP <-> n-acetylglutamyl-phosphate + ADP in the cytosol. ACETYLGLUTKIN-RXN (EC 2.7.2.8), encoded by tsm:ASU32_12990.
- NADPH + H+ + n-acetylglutamyl-phosphate <-> NADP + Phosphate + 2-Acetamido-5-oxopentanoate in the cytosol. N-Acetyl-G-Glutamyl-Phosphate Reductase, Irreversible, Mitochondrial (EC 1.2.1.38), encoded by tsm:ASU32_13000.
- L-Glutamate + N-Acetylornithine <-> Ornithine + N-Acetyl-L-glutamate in the cytosol. 2-N-acetyl-L-ornithine:L-glutamate N-acetyltransferase (EC 2.3.1.35), encoded by tsm:ASU32_12995.
- Ornithine -> L-Proline + NH3 in the cytosol. L-Ornithine Ammonia-Lyase (Cyclizing; L-Proline-Forming) (EC 4.3.1.12), encoded by car:cauri_1343.
- L-Proline -> D-Proline in the cytosol. Proline Racemase (EC 5.1.1.4), encoded by hdi:HDIA_0807 or apra:G3A50_21160.
- O2 + D-Proline -> H2O2 + 1-Pyrroline-2-carboxylate in the cytosol. D-Proline:oxygen oxidoreductase (deaminating) (EC 1.4.3.3), encoded by tsm:ASU32_19995.
- NAD + L-Proline <-> 1-Pyrroline-2-carboxylate + NADH + H+ in the cytosol. L-proline:NAD+ 2-oxidoreductase (EC 1.5.1.1), encoded by are:AL755_00500.
- NADP + L-Proline <-> NADPH + H+ + 1-Pyrroline-2-carboxylate in the cytosol. L-proline:NADP+ 2-oxidoreductase (EC 1.5.1.1, 1.5.1.21), encoded by are:AL755_00500.
- NADP + L-Proline <-> 1-Pyrroline-5-carboxylate + NADPH + 2 H+ in the cytosol. 1-pyrroline-5-carboxylate reductase (EC 1.5.1.2), encoded by bly:A2T55_13675 or tsm:ASU32_03380 or tim:GMBLW1_13550.
- NAD + L-Proline <-> NADH + 2 H+ + 1-Pyrroline-5-carboxylate in the cytosol. 1-pyrroline-5-carboxylate reductase (EC 1.5.1.2), encoded by bly:A2T55_13675 or tsm:ASU32_03380 or tim:GMBLW1_13550.
- Ornithine + Carbamoylphosphate -> Phosphate + H+ + Citrulline in the cytosol. Carbamoyl-phosphate:L-ornithine carbamoyltransferase (EC 2.1.3.3), encoded by tsm:ASU32_12980.
- ATP + L-Glutamate <-> ADP + L-Glutamyl 5-phosphate in the cytosol. ATP-L-glutamate 5-phosphotransferase (EC 2.7.2.11), encoded by tsm:ASU32_08340.
- L-Glutamyl 5-phosphate + NADPH + H+ -> L-Glutamate5-semialdehyde + NADP + Phosphate in the cytosol. Glutamate-5-Semialdehyde Dehydrogenase, Glyoxysome (EC 1.2.1.41), encoded by tsm:ASU32_15750.
- H2O + NAD + L-Glutamate5-semialdehyde <-> NADH + L-Glutamate + 2 H+ in the cytosol. L-Glutamate 5-semialdehyde:NAD+ oxidoreductase (EC 1.2.1.88, 1.5.1.12), encoded by tsm:ASU32_23995.
- (2S,4R)-2-amino-4-hydroxypentanedioate + 2-Oxoglutarate <-> (2R)-2-hydroxy-4-oxopentanedioate + L-Glutamate in the cytosol. L-erythro-4-Hydroxyglutamate:2-oxoglutarate aminotransferase (EC 2.6.1.1, 2.6.1.23), encoded by dga:DEGR_18820.
- (2R)-2-hydroxy-4-oxopentanedioate <-> Pyruvate + Glyoxalate in the cytosol. D-4-Hydroxy-2-oxoglutarate glyoxylate-lyase (EC 4.1.1.3, 4.1.2.14, 4.1.3.16), encoded by gph:GEMMAAP_05215.
- Creatinine + H2O <-> Creatine in the cytosol. Creatinine amidohydrolase (EC 3.5.2.10), encoded by tsm:ASU32_21760 or tsm:ASU32_04100.
- gamma-L-Glutamylputrescine + H2O + O2 -> gamma-glutamyl-gamma-butyraldehyde + NH3 + H2O2 in the cytosol. rxn05124 (EC 1.4.3.-, 1.4.3.M3), encoded by bac:BamMC406_5161.
- H2O + NAD + gamma-glutamyl-gamma-butyraldehyde <-> gamma-Glutamyl-GABA + NADH + 2 H+ in the cytosol. rxn05126 (EC 1.2.1.-), encoded by nmk:CHR53_25720.
- H2O + NADP + gamma-glutamyl-gamma-butyraldehyde <-> NADPH + 2 H+ + gamma-Glutamyl-GABA in the cytosol. gamma-glutamyl-gamma aminobutyric acid dehydrogenase (EC 1.2.1.-), encoded by nmk:CHR53_25720.
- trans-4-Hydroxy-L-proline + NAD <-> 3-Hydroxy-L-1-pyrroline-5-carboxylate + NADH + 2 H+ in the cytosol. HPROa (EC 1.5.1.2), encoded by bly:A2T55_13675 or tsm:ASU32_03380 or tim:GMBLW1_13550.
- NADP + trans-4-Hydroxy-L-proline <-> NADPH + 2 H+ + 3-Hydroxy-L-1-pyrroline-5-carboxylate in the cytosol. L-hydroxyproline dehydrogenase (NADP) (EC 1.5.1.2), encoded by bly:A2T55_13675 or tsm:ASU32_03380 or tim:GMBLW1_13550.
- 2-Oxo-5-guanidinopentanoate + H+ -> 4-Guanidinobutanal + CO2 in the cytosol. 2-oxo-5-Guanidinopentanoate carboxy-lyase (EC 4.1.1.-, 4.1.1.75), encoded by agy:ATC03_03680.
- H2O + Agmatine -> N-Carbamoylputrescine + NH3 in the cytosol. AGMATINE-DEIMINASE-RXN (EC 3.5.3.12), encoded by tsm:ASU32_01530.
- 4-Hydroxy-L-glutamate + NADH + 2 H+ <-> L-4-Hydroxyglutamatesemialdehyde + H2O + NAD in the cytosol. L-erythro-4-Hydroxyglutamate:NAD+ oxidoreductase (EC 1.5.1.12, 1.5.99.8), encoded by tsm:ASU32_23995.
- cis-4-Hydroxy-D-proline + O2 -> 1-Pyrroline-4-hydroxy-2-carboxylate + H2O2 + H+ in the cytosol. cis-4-Hydroxy-D-proline:oxygen oxidoreductase (deaminating) (EC 1.4.3.3), encoded by tsm:ASU32_19995.
- H2O + H+ + Creatinine <-> N-Methylhydantoin + NH3 in the cytosol. Creatinine iminohydrolase (EC 3.5.4.1, 3.5.4.21), encoded by sfa:Sfla_2548.